One subsystem of EMBL GEMs Haematomicrobium sanguinis DSM 21259, a genome-scale metabolic model of Haematomicrobium sanguinis DSM 21259: 11 reactions and 1 gene.
The model file names no subsystems; reactions are grouped by the subsystem or pathway that their identifiers have in BiGG, VMH, KEGG or MetaCyc, so a group may be only a fragment of its pathway.

- N-Acetylneuraminate [extracellular space] <=> N-Acetylneuraminate [periplasm]. N-acetylneuraminate transport via diffusion (extracellular to periplasm), no gene assigned.
- Benzoate [extracellular space] <=> Benzoate [periplasm]. Benzoate transport via diffusion (extracellular to periplasm), no gene assigned.
- Catechol [extracellular space] <=> Catechol [periplasm]. Catechol transport via diffusion  extracellular to periplasm, no gene assigned.
- Dodecanoate (n-C12:0) [extracellular space] => Dodecanoate (n-C12:0) [periplasm]. Fatty acid (dodecanoate) transport via facilitated irreversible diffusion (extracellular to periplasm), no gene assigned.
- Fe-enterobactin [extracellular space] + H+ [periplasm] => H+ [cytosol] + Fe-enterobactin [periplasm]. Fe-enterobactin transport via ton system (extracellular), no gene assigned.
- 4-Hydroxyphenylacetate [extracellular space] <=> 4-Hydroxyphenylacetate [periplasm]. 4-hydroxyphenylacetate transport via diffusion (extracellular to periplasm), encoded by WP_051619837.1.
- Protoheme [periplasm] => Protoheme [extracellular space]. Protoheme transport irreversible out via diffusion (periplasm to extracellular), no gene assigned.
- H+ [periplasm] + Salmochelin-S4-Fe-III [extracellular space] => H+ [cytosol] + Salmochelin-S4-Fe-III [periplasm]. Salmochelin S4 Fe III transport via ton system extracellular, no gene assigned.
- Uridine [extracellular space] <=> Uridine [periplasm]. Uridine transport via diffusion (extracellular to periplasm), no gene assigned.
- Vanillin [extracellular space] <=> Vanillin [periplasm]. Vanillin transport via diffusion  extracellular to periplasm, no gene assigned.
- Vanillate [extracellular space] <=> Vanillate [periplasm]. Vanillate transport via diffusion  extracellular to periplasm, no gene assigned.

Subsystem: Transport, Outer Membrane